# Kat2a
Organism: Rattus norvegicus (translated from human by orthology)
Evidence: text mining, prediction, high-throughput screens or automatic expansion of pathway diagrams; not curated as such by hand
Identifier: D4ACX5

Text-mined or predicted regulation:
A6HDD5 induces transcription of Kat2a [ExTRI; PMID 20835911]
Esr1 induces transcription of Kat2a [ExTRI; PMID 18089809]
Ezh2 induces transcription of Kat2a [ExTRI; PMID 24002655]
Kat7 (Histone acetyltransferase KAT7) induces transcription of Kat2a [ExTRI; PMID 21703227]
Nr1h2 (Oxysterols receptor LXR-beta) induces transcription of Kat2a [ExTRI; PMID 15950549]
Taf1 induces transcription of Kat2a [ExTRI; PMID 16537921]
Transcription factors without a cited paper, each regulates transcription of Kat2a: A0A8I5ZMQ8, E2f4, Ets1 [PAZAR, DoRothEA confidence D]